# Atrazine degradation - Hoeflea alexandrii
KEGG pathway hoax00791
Organism: Hoeflea alexandrii (Prokaryotes > Bacteria > Alphaproteobacteria > Hoeflea)
Derived from the reference map by orthology, which does not show that the pathway is active here.
Only part of this genome's gene assignments is listed here.
Class: Metabolism > Xenobiotics biodegradation and metabolism

## Reactions
* Urea => CO2. Urea + H2O <=> CO2 + 2 Ammonia (R00131, EC 3.5.1.5). Catalysed by urease subunit alpha: ureC (ABWH89_20165).
* Urea-1-carboxylate => CO2. Urea-1-carboxylate + H2O <=> 2 CO2 + 2 Ammonia (R00005, EC 3.5.1.54). Catalysed by allophanate hydrolase: atzF (ABWH89_21965).
* Urea => HCO3-. Urea + 2 H2O <=> HCO3- + 2 Ammonia (R13420, EC 3.5.1.5). Catalysed by urease subunit alpha: ureC.
* Cyanuric acid => 1-Carboxybiuret. Cyanuric acid + H2O <=> 1-Carboxybiuret (R12332, EC 3.5.2.15). Catalysed by cyanuric acid amidohydrolase: ABWH89_21760.
